UDP-alpha-D-xylose biosynthesis in Yoonia tamlensis

Class: Nucleotide-sugar biosynthesis. Proteins placed by automatic annotation (unreviewed entries).

Other members. Genes: SAMN04488005_1946 (A0A1I6GNI9)
